Organism: Micractinium conductrix. Proteins placed by automatic annotation (unreviewed entries).

Other members. Genes: C2E20_1772 (A0A2P6VM58)

Pathway: dimethylallyl diphosphate biosynthesis (isoprenoid biosynthesis) in Micractinium conductrix.
